Organism: Rattus norvegicus (translated from human by orthology)
Evidence: text mining, prediction, high-throughput screens or automatic expansion of pathway diagrams; not curated as such by hand

Text-mined or predicted regulation:
1. Nr4a3 (Nuclear receptor subfamily 4 group A member 3) induces transcription of [this gene product] [ExTRI; PMID 17202344]
2. Tal1 regulates transcription of [this gene product] [PAZAR, DoRothEA confidence D; PMID 21795385]
3. Transcription factors without a cited paper, each regulates transcription of [this gene product]: A0A8I5ZMQ8, Egr1, Fos, Foxa1, Gata2, Gata3 [PAZAR, DoRothEA confidence D]; A0A8I5ZMT2, A0A8I6AKC1, A6HID6, Fosl2, Hnf1b, Jun, Lyl1, Mafg, Myod1, Nfe2l1, Pax6, Pou4f2, Runx1, Runx2, Sox10, Terf2, Twist1 [ReMap, DoRothEA confidence D]; Mitf, Spi1 [PAZAR, ReMap, DoRothEA confidence B]

Target: A6HWM1
Identifier: A6HWM1